Protein biosynthesis > ribosome biogenesis > large ribosomal subunit (LSU) > LSU proteome > component RPP1
Daucus carota, MapMan bin assignment (PLAZA 5.0)

Identifier: 17.1.2.1.46
Parent bin: Protein biosynthesis > ribosome biogenesis > large ribosomal subunit (LSU) > LSU proteome

Genes assigned to this bin (2):
- DCAR_008570
- DCAR_006887
